A KEGG organism pathway
Organism: Sugiyamaella lignohabitans (Eukaryotes > Fungi > Ascomycetes > Dipodascomycetes)
Projected from a reference pathway through KEGG orthologs, so not all of it need apply to this organism.

[Reaction sequence 1 (genes listed for only part of it)]
(1) 5-Phospho-alpha-D-ribose 1-diphosphate <=> 1-(5-Phospho-D-ribosyl)-ATP. Reaction R01071. No gene is listed for this step.
(2) 1-(5-Phospho-D-ribosyl)-ATP => Phosphoribosyl-AMP. 1-(5-Phospho-D-ribosyl)-ATP + H2O <=> Phosphoribosyl-AMP + Diphosphate (R04035, EC 3.6.1.31). Catalysed by phosphoribosyl-ATP pyrophosphohydrolase / phosphoribosyl-AMP cyclohydrolase / histidinol dehydrogenase: HIS4 (AWJ20_2549).
(3) Phosphoribosyl-AMP => 5-(5-Phospho-D-ribosylaminoformimino)-1-(5-phosphoribosyl)-imidazole-4-carboxamide. Phosphoribosyl-AMP + H2O <=> 5-(5-Phospho-D-ribosylaminoformimino)-1-(5-phosphoribosyl)-imidazole-4-carboxamide (R04037, EC 3.5.4.19). Catalysed by phosphoribosyl-ATP pyrophosphohydrolase / phosphoribosyl-AMP cyclohydrolase / histidinol dehydrogenase: HIS4.
(4) 5-(5-Phospho-D-ribosylaminoformimino)-1-(5-phosphoribosyl)-imidazole-4-carboxamide <=> N-(5'-Phospho-D-1'-ribulosylformimino)-5-amino-1-(5''-phospho-D-ribosyl)-4-imidazolecarboxamide (R04640, EC 5.3.1.16). Catalysed by phosphoribosylformimino-5-aminoimidazole carboxamide ribotide isomerase: HIS6 (AWJ20_2186).
(5) N-(5'-Phospho-D-1'-ribulosylformimino)-5-amino-1-(5''-phospho-D-ribosyl)-4-imidazolecarboxamide => D-erythro-1-(Imidazol-4-yl)glycerol 3-phosphate. N-(5'-Phospho-D-1'-ribulosylformimino)-5-amino-1-(5''-phospho-D-ribosyl)-4-imidazolecarboxamide + L-Glutamine <=> D-erythro-1-(Imidazol-4-yl)glycerol 3-phosphate + 1-(5'-Phosphoribosyl)-5-amino-4-imidazolecarboxamide + L-Glutamate (R04558, EC 4.3.2.10). Catalysed by imidazole glycerol-phosphate synthase: HIS7 (AWJ20_329).
(6) D-erythro-1-(Imidazol-4-yl)glycerol 3-phosphate => 3-(Imidazol-4-yl)-2-oxopropyl phosphate. D-erythro-1-(Imidazol-4-yl)glycerol 3-phosphate <=> 3-(Imidazol-4-yl)-2-oxopropyl phosphate + H2O (R03457, EC 4.2.1.19). Catalysed by imidazoleglycerol-phosphate dehydratase: HIS3 (AWJ20_1868).
(7) 3-(Imidazol-4-yl)-2-oxopropyl phosphate <=> L-Histidinol phosphate. L-Histidinol phosphate + 2-Oxoglutarate <=> 3-(Imidazol-4-yl)-2-oxopropyl phosphate + L-Glutamate (R03243, EC 2.6.1.9). Catalysed by histidinol-phosphate aminotransferase: HIS5 (AWJ20_1186).
(8) L-Histidinol phosphate => L-Histidinol. L-Histidinol phosphate + H2O <=> L-Histidinol + Orthophosphate (R03013, EC 3.1.3.15). Catalysed by histidinol-phosphatase (PHP family): HIS2 (AWJ20_3745).
(9) L-Histidinol => L-Histidinal. L-Histidinol + NAD+ <=> L-Histidinal + NADH + H+ (R03012, EC 1.1.1.23). Catalysed by phosphoribosyl-ATP pyrophosphohydrolase / phosphoribosyl-AMP cyclohydrolase / histidinol dehydrogenase: HIS4.
(10) L-Histidinal => L-Histidine. L-Histidinal + H2O + NAD+ <=> L-Histidine + NADH + H+ (R01163, EC 1.1.1.23). Catalysed by phosphoribosyl-ATP pyrophosphohydrolase / phosphoribosyl-AMP cyclohydrolase / histidinol dehydrogenase: HIS4.

[Further reactions]
S-(Hercyn-2-yl)-L-cysteine S-oxide => Ergothioneine. S-(Hercyn-2-yl)-L-cysteine S-oxide + Reduced acceptor <=> Ergothioneine + Pyruvate + Ammonia + Acceptor (R11023, EC 4.4.1.36). Catalysed by hercynylcysteine S-oxide lyase: AWJ20_1152, AWJ20_5159.
Imidazole-4-acetaldehyde => Imidazole-4-acetate. Imidazole-4-acetaldehyde + NAD+ + H2O <=> Imidazole-4-acetate + NADH + H+ (R04065, EC 1.2.1.3). Catalysed by aldehyde dehydrogenase (NAD+): ALD4 (AWJ20_1758), ALD2 (AWJ20_1884), ALD5 (AWJ20_1916), HFD1 (AWJ20_4602).
Carnosine => beta-Alanyl-N(pi)-methyl-L-histidine. S-Adenosyl-L-methionine + Carnosine <=> S-Adenosyl-L-homocysteine + beta-Alanyl-N(pi)-methyl-L-histidine (R02144, EC 2.1.1.22). Catalysed by carnosine N-methyltransferase: AWJ20_665.

The pathway described above: Histidine metabolism - Sugiyamaella lignohabitans
KEGG pathway slb00340
Class: Metabolism > Amino acid metabolism
